Organism: Tripterygium wilfordii
Source: MapMan bin assignment (PLAZA 5.0)

Genes assigned to this bin (1):
- TWI75G1147

MapMan bin: Cell cycle organisation > DNA replication > maturation > DNA ligase (LIG1)
Identifier: 13.2.4.3
Parent bin: Cell cycle organisation > DNA replication > maturation
